One subsystem of AGORA2 Paenibacillus tuaregi DSM 102801, a genome-scale metabolic model of Paenibacillus tuaregi DSM 102801, version 2.01: 6 reactions and 18 genes.
Reactions are grouped by the subsystem they have in other AGORA2 strains.

reaction | equation | compartment | EC | gene rule | PMID
N-acetylglutamate synthase | Acetyl-CoA + L-glutamate => N-acetyl-L-glutamate(2-) + CoA + H+ | cytoplasm | 2.3.1.1 | BN6628_RS21945 or BN6628_RS05100 or BN6628_RS07780 or BN6628_RS13615 or BN6628_RS12470 or BN6628_RS07790 or BN6628_RS11085 or BN6628_RS04180 or BN6628_RS00470 or BN6628_RS15440 or BN6628_RS03290 or BN6628_RS03060 or BN6628_RS00600 or BN6628_RS13090 | -
Acetylornithine deacetylase, reversible | N(2)-acetyl-L-ornithine + H2O <=> Acetate + Ornithine | cytoplasm | 3.5.1.14, 3.5.1.16 | BN6628_RS19605 | -
ornithine carbamoyltransferase | Carbamoyl phosphate + Ornithine <=> L-citrulline + H+ + phosphate | cytoplasm | 2.1.3.3 | BN6628_RS21930 | -
N-acetyl-g-glutamyl-phosphate reductase | 2-acetamido-5-oxopentanoate + NADP+ + phosphate <=> N-acetyl-L-gamma-glutamyl phosphate(3-) + H+ + NADPH | cytoplasm | 1.2.1.38 | BN6628_RS21950 | -
L-Glutamate 5-Semialdehyde Dehydratase (Spontaneous) | L-Glutamate 5-semialdehyde => 1-Pyrroline-5-carboxylate + H2O + H+ | cytoplasm | - | - | -
Spermidine Synthase | S-Adenosylmethioninamine + Putrescine => 5-Methylthioadenosine + H+ + Spermidine | cytoplasm | 2.5.1.16 | BN6628_RS00615 | -

Genes: BN6628_RS21945, BN6628_RS05100, BN6628_RS07780, BN6628_RS13615, BN6628_RS12470, BN6628_RS07790, BN6628_RS11085, BN6628_RS04180, BN6628_RS00470, BN6628_RS15440, BN6628_RS03290, BN6628_RS03060, BN6628_RS00600, BN6628_RS13090, BN6628_RS19605, BN6628_RS21950, BN6628_RS21930, BN6628_RS00615

Subsystem: Urea cycle